Ubiquinone biosynthesis in Pseudovibrio axinellae

Class: Cofactor biosynthesis. Proteins placed by automatic annotation (unreviewed entries).

Member: 4-hydroxybenzoate polyprenyltransferase (EC 2.5.1.39). Genes: ubiA (PsAD2_02252, A0A165YD93)
  all-trans-octaprenyl diphosphate + 4-hydroxybenzoate = 4-hydroxy-3-(all-trans-octaprenyl)benzoate + diphosphate [RHEA:27782]
Member: 2-methoxy-6-polyprenyl-1,4-benzoquinol methylase (EC 2.1.1.201); demethylmenaquinone methyltransferase (EC 2.1.1.163). Genes: ubiE_3 (PsAD2_01850, A0A165Z771)
  a 2-methoxy-6-(all-trans-polyprenyl)benzene-1,4-diol + S-adenosyl-L-methionine = a 5-methoxy-2-methyl-3-(all-trans-polyprenyl)benzene-1,4-diol + S-adenosyl-L-homocysteine + H(+) [RHEA:28286]
  a 2-demethylmenaquinol + S-adenosyl-L-methionine = a menaquinol + S-adenosyl-L-homocysteine + H(+) [RHEA:42640]
Member: 3-demethylubiquinol 3-O-methyltransferase (EC 2.1.1.64); 2-polyprenyl-6-hydroxyphenol methylase (EC 2.1.1.222). Genes: ubiG (PsAD2_03436, A0A165WIG7)
  a 3-demethylubiquinol + S-adenosyl-L-methionine = a ubiquinol + S-adenosyl-L-homocysteine + H(+) [RHEA:44380]
  a 3-(all-trans-polyprenyl)benzene-1,2-diol + S-adenosyl-L-methionine = a 2-methoxy-6-(all-trans-polyprenyl)phenol + S-adenosyl-L-homocysteine + H(+) [RHEA:31411]
Other members. Genes: ubiI (PsAD2_03089, A0A165XBS8), yhbU_2 (PsAD2_02035, A0A165YVZ7), ubiV (PsAD2_02036, A0A165YW05), ubiB_2 (PsAD2_01851, A0A165Z781), ubiH (PsAD2_01611, A0A165ZPM2)
